DTTP biosynthesis in Reinekea blandensis MED297

Class: Pyrimidine metabolism. Proteins placed by automatic annotation (unreviewed entries).

Member: thymidylate synthase (EC 2.1.1.45). Genes: thyA (MED297_20152, A4B9D5)
  dUMP + (6R)-5,10-methylene-5,6,7,8-tetrahydrofolate = 7,8-dihydrofolate + dTMP [RHEA:12104]
